# Riboflavin metabolism - Brachybacterium vulturis
KEGG pathway brz00740
Organism: Brachybacterium vulturis (Prokaryotes > Bacteria > Actinomycetota > Brachybacterium)
Projected from a reference pathway through KEGG orthologs, so not all of it need apply to this organism.
Only part of this genome's gene assignments is listed here.
Class: Metabolism > Metabolism of cofactors and vitamins

[Riboflavin biosynthesis, plants and bacteria, GTP => riboflavin/FMN/FAD (module M00125, partly present)]
(1) GTP => 2,5-Diamino-6-(5-phospho-D-ribosylamino)pyrimidin-4(3H)-one. GTP + 4 H2O <=> Formate + 2,5-Diamino-6-(5-phospho-D-ribosylamino)pyrimidin-4(3H)-one + 2 Orthophosphate (R00425, EC 3.5.4.25). Catalysed by 3,4-dihydroxy 2-butanone 4-phosphate synthase / GTP cyclohydrolase II: ribB (CFK38_02775).
(2) 2,5-Diamino-6-(5-phospho-D-ribosylamino)pyrimidin-4(3H)-one => 5-Amino-6-(5'-phosphoribosylamino)uracil. 2,5-Diamino-6-(5-phospho-D-ribosylamino)pyrimidin-4(3H)-one + H2O <=> 5-Amino-6-(5'-phosphoribosylamino)uracil + Ammonia (R03459, EC 3.5.4.26). Catalysed by diaminohydroxyphosphoribosylaminopyrimidine deaminase / 5-amino-6-(5-phosphoribosylamino)uracil reductase: ribD (CFK38_02785).
(3) 5-Amino-6-(5'-phosphoribosylamino)uracil => 5-Amino-6-(5'-phospho-D-ribitylamino)uracil. 5-Amino-6-(5'-phospho-D-ribitylamino)uracil + NADP+ <=> 5-Amino-6-(5'-phosphoribosylamino)uracil + NADPH + H+ (R03458, EC 1.1.1.193). Catalysed by diaminohydroxyphosphoribosylaminopyrimidine deaminase / 5-amino-6-(5-phosphoribosylamino)uracil reductase: ribD.
(4) 5-Amino-6-(5'-phospho-D-ribitylamino)uracil => 5-Amino-6-(1-D-ribitylamino)uracil. Reaction R07280.
(5) New starting compound: D-Ribulose 5-phosphate => L-3,4-Dihydroxybutan-2-one 4-phosphate. D-Ribulose 5-phosphate <=> L-3,4-Dihydroxybutan-2-one 4-phosphate + Formate (R07281, EC 4.1.99.12). Catalysed by 3,4-dihydroxy 2-butanone 4-phosphate synthase / GTP cyclohydrolase II: ribB.
(6) 5-Amino-6-(1-D-ribitylamino)uracil + L-3,4-Dihydroxybutan-2-one 4-phosphate => 6,7-Dimethyl-8-(D-ribityl)lumazine. 5-Amino-6-(1-D-ribitylamino)uracil + L-3,4-Dihydroxybutan-2-one 4-phosphate <=> 6,7-Dimethyl-8-(D-ribityl)lumazine + 2 H2O + Orthophosphate (R04457, EC 2.5.1.78). Catalysed by 6,7-dimethyl-8-ribityllumazine synthase: CFK38_02770.
(7) 6,7-Dimethyl-8-(D-ribityl)lumazine => Riboflavin. 2 6,7-Dimethyl-8-(D-ribityl)lumazine <=> Riboflavin + 5-Amino-6-(1-D-ribitylamino)uracil (R00066, EC 2.5.1.9). Catalysed by riboflavin synthase: CFK38_02780.
(8) Riboflavin => FMN. ATP + Riboflavin <=> ADP + FMN (R00549, EC 2.7.1.26). Catalysed by riboflavin kinase / FMN adenylyltransferase: CFK38_14305.
(9) FMN => FAD. ATP + FMN <=> Diphosphate + FAD (R00161, EC 2.7.7.2). Catalysed by riboflavin kinase / FMN adenylyltransferase: CFK38_14305.

[Further reactions]
FMN => Reduced FMN. Reduced FMN + NADP+ <=> FMN + NADPH + H+ (R05706, EC 1.5.1.38). Catalysed by FMN reductase: CFK38_04070.
Prenol => Dimethylallyl phosphate. Prenol + ATP <=> Dimethylallyl phosphate + ADP (R12897, EC 2.7.1.-). Catalysed by hydroxyethylthiazole kinase: CFK38_04940.
